L-tryptophan degradation via kynurenine pathway in Streptomyces eurocidicus

Class: Amino-acid degradation. Proteins placed by automatic annotation (unreviewed entries).

Sub-pathway: L-kynurenine from L-tryptophan
Step 1 of 2: tryptophan 2,3-dioxygenase (EC 1.13.11.11). Genes: kynA (AF335_13760, A0A2N8NYK2)
  L-tryptophan + O2 = N-formyl-L-kynurenine [RHEA:24536]
